MapMan bin: Solute transport > carrier-mediated transport > CPA superfamily > CPA-2 family
Species: Oryza sativa Kitaake
Database: MapMan bin assignment (PLAZA 5.0)
Identifier: 24.2.8.2
Parent bin: Solute transport > carrier-mediated transport > CPA superfamily
Child terms with annotated genes: Solute transport > carrier-mediated transport > CPA superfamily > CPA-2 family > proton:monovalent cation antiporter (CHX) (17); Solute transport > carrier-mediated transport > CPA superfamily > CPA-2 family > proton:potassium cation antiporter (KEA) (4)

Solute transport > carrier-mediated transport > CPA superfamily > CPA-2 family > proton:monovalent cation antiporter (CHX) (17):
- OsKitaake01g377500
- OsKitaake02g398400
- OsKitaake03g399700
- OsKitaake05g010600
- OsKitaake05g095000
- OsKitaake05g144700
- OsKitaake05g195400
- OsKitaake05g211600
- OsKitaake08g013200
- OsKitaake08g241900
- OsKitaake09g184700
- OsKitaake11g003200
- OsKitaake11g012800
- OsKitaake12g006800
- OsKitaake12g016300
- OsKitaake12g212900
- OsKitaake12g227700

Solute transport > carrier-mediated transport > CPA superfamily > CPA-2 family > proton:potassium cation antiporter (KEA) (4):
OsKitaake04g313700, OsKitaake03g023500, OsKitaake06g187400, OsKitaake12g213700
